Organism: Musa acuminata
Source: MapMan bin assignment (PLAZA 5.0)

Regulatory protein (6):
Ma06_g33030 Ma07_g04800 Ma03_g28590 Ma07_g07990 Ma04_g16740 Ma07_g00960

Regulatory factor (2):
Ma04_g00660 Ma10_g28780

Regulatory protein (4):
Ma04_g17210, Ma05_g08250, Ma06_g27770, Ma09_g05510

Regulatory protein (1):
Ma07_g26570

LSD-interacting regulatory protein (1):
Ma09_g01120

Suppressor (2):
Ma06_g38930, Ma07_g07470

Vacuole-mediated (18):
Ma03_g11440, Ma07_g00360, Ma01_g22990, Ma06_g37610, Ma11_g03580, Ma09_g11060, Ma04_g31190, Ma04_g16430, Ma01_g13340, Ma01_g23210, Ma07_g25700, Ma01_g13360, Ma03_g03550, Ma04_g10050, Ma01_g05810, Ma02_g09560, Ma02_g20130, Ma02_g06870

Suppressor (2):
Ma05_g07810, Ma05_g15850

BON-interacting co-suppressor (1):
Ma09_g00900

Suppressor protein kinase (4):
Ma04_g21100, Ma07_g06940, Ma05_g12370, Ma05_g16830

Regulatory factor (2):
Ma09_g22480, Ma03_g30120

CPR5-CKI signalling pathway (2):
Ma03_g07120, Ma05_g05560

MapMan bin: Multi-process regulation > Programmed Cell Death (PCD) system
Identifier: 27.2
Parent bin: Multi-process regulation
Child terms with annotated genes: Multi-process regulation > Programmed Cell Death (PCD) system > PCD regulatory protein (LSD/LOL) (6); Multi-process regulation > Programmed Cell Death (PCD) system > PCD regulatory factor (ILP) (2); Multi-process regulation > Programmed Cell Death (PCD) system > PCD regulatory protein (CAD1) (4); Multi-process regulation > Programmed Cell Death (PCD) system > PCD regulatory protein (NSL1) (1); Multi-process regulation > Programmed Cell Death (PCD) system > LSD-interacting PCD regulatory protein (GILP) (1); Multi-process regulation > Programmed Cell Death (PCD) system > PCD suppressor (BI-1) (2); Multi-process regulation > Programmed Cell Death (PCD) system > vacuole-mediated cell death (18); Multi-process regulation > Programmed Cell Death (PCD) system > PCD suppressor (BON) (2); Multi-process regulation > Programmed Cell Death (PCD) system > BON-interacting PCD co-suppressor (BAP) (1); Multi-process regulation > Programmed Cell Death (PCD) system > PCD suppressor protein kinase (ADI3) (4); Multi-process regulation > Programmed Cell Death (PCD) system > PCD regulatory factor (PDCD5) (2); Multi-process regulation > Programmed Cell Death (PCD) system > CPR5-CKI signalling pathway (2)
